Pathway: Carbon fixation pathways in prokaryotes - Thalassotalea psychrophila
KEGG pathway tpsy00720
Organism: Thalassotalea psychrophila (Prokaryotes > Bacteria > other Gammaproteobacteria > Thalassotalea)
The steps and any description are KEGG's general ones. This genome's genes are matched to them by orthology.
Only part of this genome's gene assignments is listed here.
Class: Metabolism > Energy metabolism

Carbon fixation is an important pathway for autotrophs living in various environments. Plants and cyanobacteria fix CO2 as organic compounds using solar energy mainly by the reductive pentose phosphate cycle (also called Calvin cycle, Calvin-Benson cycle, or Calvin-Benson-Bassham cycle). There are, at least, five additional carbon fixation pathways known to exist in autotrophic bacteria and archaea, which differ in reducing compounds, energy source, and oxygen sensitivity of enzymes. (i) The reductive citric acid cycle (Arnon-Buchanan cycle) is found in microaerophiles and anaerobes, such as green sulfur bacteria. In one complete turn of this cycle, four molecules of CO2 are fixed by the enzymes that are sensitive to oxygen, resulting in the production of one molecule of oxaloacetate, which is itself an intermediate of the cycle. (ii) The reductive acetyl-CoA pathway (Wood-Ljungdahl pathway) is found in strictly anaerobic bacteria and archaea (Proteobacteria, Planctomycetes, Spirochaetes, and Euryarchaeota), some of which are methane-forming. A bifunctional enzyme, carbon monoxide dehydrogenase/acetyl-CoA synthase, catalyzes the reactions from CO2 to CO and from CO2 to a methyl group, and then to generate acetyl-CoA. (iii) The 3-hydroxypropionate bicycle is found in some green non-sulphur bacteria of the family Chloroflexaceae. In one complete turn of this bicycle, three molecules of bicarbonate are converted into one molecule of pyruvate. In addition, this bicycle provides the secondary benefit of useful intermediates for biosynthesis: acetyl-CoA, glyoxylate, and succinyl-CoA. (iv) The hydroxypropionate-hydroxybutyrate cycle is found in aerobic Crenarchaeota, Acidianus, Metallosphaera, and Sulfolobales. Some of the intermediates and the carboxylation reactions are the same as in the 3-hydroxypropionate bicycle. One complete turn of this cycle generates two molecules of acetyl-CoA, one of which is reutilized in the the cycle and the other is removed for cell material biosynthesis. (v) The dicarboxylate-hydroxybutyrate cycle was named after its intermediates: succinate (a kind of dicarboxylate) and hydroxybutyrate. This cycle has been found only in Ignicoccus hospitals, a strictly anaerobic hyperthermophilic archaea. Recent genome study suggests that this cycle may exist in Desulfurococcales (to which Ignicoccus belongs) and Thermoproteales (a taxon close to the origin of archaea). The first half of the cycle, from acetyl-CoA to succinate-CoA, corresponds to the reductive citric acid cycle and the latter half of the cycle, from succinate-CoA to two molecules of acetyl-CoA, corresponds to the hydroxypropionate-hydroxybutyrate cycle.

Phosphate acetyltransferase-acetate kinase pathway, acetyl-CoA => acetate (module M00579, complete in this genome):
(1) Acetyl-CoA <=> Acetyl phosphate. Acetyl-CoA + Orthophosphate <=> CoA + Acetyl phosphate (R00230, EC 2.3.1.8). Catalysed by phosphate acetyltransferase: pta (RGQ13_07275).
(2) Acetyl phosphate <=> Acetate. ATP + Acetate <=> ADP + Acetyl phosphate (R00315, EC 2.7.2.1). Catalysed by acetate kinase: RGQ13_07270.

Reductive citrate cycle (Arnon-Buchanan cycle) (module M00173, partly present):
(1) Acetyl-CoA => Pyruvate. 2 Reduced ferredoxin + Acetyl-CoA + CO2 + 2 H+ <=> 2 Oxidized ferredoxin + Pyruvate + CoA (R01196, EC 1.2.7.11). Catalysed by 2-oxoglutarate/2-oxoacid ferredoxin oxidoreductase subunit alpha: RGQ13_08995; 2-oxoglutarate/2-oxoacid ferredoxin oxidoreductase subunit beta: RGQ13_08990.
(2) Pyruvate => Phosphoenolpyruvate. ATP + Pyruvate + H2O <=> AMP + Phosphoenolpyruvate + Orthophosphate (R00199, EC 2.7.9.2). Catalysed by pyruvate, water dikinase: ppsA (RGQ13_10695).
(3) Phosphoenolpyruvate => Oxaloacetate. Reaction R00345.
(4) Oxaloacetate => (S)-Malate. (S)-Malate + NAD+ <=> Oxaloacetate + NADH + H+ (R00342, EC 1.1.1.37). Catalysed by malate dehydrogenase: mdh (RGQ13_16070).
(5) (S)-Malate <=> Fumarate. (S)-Malate <=> Fumarate + H2O (R01082, EC 4.2.1.2). Catalysed by fumarate hydratase, class I: RGQ13_12665.
(6) Fumarate <=> Succinate. Quinone + Succinate <=> Hydroquinone + Fumarate (R02164, EC 1.3.5.1). Catalysed by succinate dehydrogenase flavoprotein subunit: sdhA (RGQ13_11245); succinate dehydrogenase iron-sulfur subunit: RGQ13_11240; succinate dehydrogenase cytochrome b subunit: sdhC (RGQ13_11255); succinate dehydrogenase membrane anchor subunit: sdhD (RGQ13_11250).
(7) Succinate => Succinyl-CoA. ATP + Succinate + CoA <=> ADP + Orthophosphate + Succinyl-CoA (R00405, EC 6.2.1.5). Catalysed by succinyl-CoA synthetase alpha subunit: sucD (RGQ13_11215); succinyl-CoA synthetase beta subunit: sucC (RGQ13_11220).
(8) Succinyl-CoA => 2-Oxoglutarate. 2 Reduced ferredoxin + Succinyl-CoA + CO2 + 2 H+ <=> 2 Oxidized ferredoxin + 2-Oxoglutarate + CoA (R01197, EC 1.2.7.11, 1.2.7.3). Catalysed by 2-oxoglutarate/2-oxoacid ferredoxin oxidoreductase subunit alpha: RGQ13_08995; 2-oxoglutarate/2-oxoacid ferredoxin oxidoreductase subunit beta: RGQ13_08990.
(9) 2-Oxoglutarate => Isocitrate. Isocitrate + NADP+ <=> 2-Oxoglutarate + CO2 + NADPH + H+ (R00267, EC 1.1.1.42). Catalysed by isocitrate dehydrogenase: RGQ13_10625.
(10) Isocitrate => cis-Aconitate. Isocitrate <=> cis-Aconitate + H2O (R01900, EC 4.2.1.3). Catalysed by aconitate hydratase 2 / 2-methylisocitrate dehydratase: acnB (RGQ13_03205).
(11) cis-Aconitate => Citrate. Citrate <=> cis-Aconitate + H2O (R01325, EC 4.2.1.3). Catalysed by aconitate hydratase 2 / 2-methylisocitrate dehydratase: acnB.
(12) Citrate => (3S)-Citryl-CoA. Reaction R01322.
(13) (3S)-Citryl-CoA => Oxaloacetate + Acetyl-CoA. Reaction R00354.

Further reactions:
- Acetyl-CoA => Malonyl-CoA. ATP + Acetyl-CoA + HCO3- <=> ADP + Orthophosphate + Malonyl-CoA (R00742, EC 6.4.1.2). Catalysed by acetyl-CoA carboxylase, biotin carboxylase subunit: accC (RGQ13_17080); acetyl-CoA carboxylase carboxyl transferase subunit alpha: accA (RGQ13_06900); acetyl-CoA carboxylase carboxyl transferase subunit beta: accD (RGQ13_05765); acetyl-CoA carboxylase biotin carboxyl carrier protein: accB (RGQ13_17075).
- (S)-Methylmalonyl-CoA => (R)-Methylmalonyl-CoA. (R)-Methylmalonyl-CoA <=> (S)-Methylmalonyl-CoA (R02765, EC 5.1.99.1). Catalysed by methylmalonyl-CoA/ethylmalonyl-CoA epimerase: RGQ13_18885.
- L-erythro-3-Methylmalyl-CoA => 2-Methylfumaryl-CoA. L-erythro-3-Methylmalyl-CoA <=> 2-Methylfumaryl-CoA + H2O (R05076, EC 4.2.1.148). Catalysed by 2-methylfumaryl-CoA hydratase: RGQ13_18675.
- Acetoacetyl-CoA => Acetyl-CoA. 2 Acetyl-CoA <=> CoA + Acetoacetyl-CoA (R00238, EC 2.3.1.9). Catalysed by acetyl-CoA C-acetyltransferase: RGQ13_06095, RGQ13_12595.
- Formate + Tetrahydrofolate => 10-Formyltetrahydrofolate. Tetrahydrofolate + Formate + ATP <=> ADP + Orthophosphate + 10-Formyltetrahydrofolate (R00943, EC 6.3.4.3). Catalysed by formate--tetrahydrofolate ligase: RGQ13_03650.
- 10-Formyltetrahydrofolate => 5,10-Methenyltetrahydrofolate. 5,10-Methenyltetrahydrofolate + H2O <=> 10-Formyltetrahydrofolate + H+ (R01655, EC 3.5.4.9). Catalysed by methylenetetrahydrofolate dehydrogenase (NADP+) / methenyltetrahydrofolate cyclohydrolase: folD (RGQ13_04030), folD (RGQ13_05835).
- 5,10-Methenyltetrahydrofolate => 5,10-Methylenetetrahydrofolate. 5,10-Methylenetetrahydrofolate + NADP+ <=> 5,10-Methenyltetrahydrofolate + NADPH (R01220, EC 1.5.1.5). Catalysed by methylenetetrahydrofolate dehydrogenase (NADP+) / methenyltetrahydrofolate cyclohydrolase: folD.
- 5,10-Methylenetetrahydrofolate => 5-Methyltetrahydrofolate. 5-Methyltetrahydrofolate + NAD+ <=> 5,10-Methylenetetrahydrofolate + NADH + H+ (R07168, EC 1.5.1.54). Catalysed by methylenetetrahydrofolate reductase (NADH): metF (RGQ13_18630).
- Acetate => Acetyl-CoA. ATP + Acetate + CoA <=> AMP + Diphosphate + Acetyl-CoA (R00235, EC 6.2.1.1). Catalysed by acetyl-CoA synthetase: acs (RGQ13_14780), acs (RGQ13_19705).

Modules complete in this genome:
- Phosphate acetyltransferase-acetate kinase pathway, acetyl-CoA => acetate (M00579)
